Organism: Bradyrhizobium sacchari. Proteins placed by automatic annotation (unreviewed entries).

Member: long-chain-acyl-CoA dehydrogenase (EC 1.3.8.8); medium-chain acyl-CoA dehydrogenase (EC 1.3.8.7). Genes: FBZ95_11445 (A0A560J9M5)
  a long-chain 2,3-saturated fatty acyl-CoA + oxidized [electron-transfer flavoprotein] + H(+) = a long-chain (2E)-enoyl-CoA + reduced [electron-transfer flavoprotein] [RHEA:17721]
  a medium-chain 2,3-saturated fatty acyl-CoA + oxidized [electron-transfer flavoprotein] + H(+) = a medium-chain (2E)-enoyl-CoA + reduced [electron-transfer flavoprotein] [RHEA:14477]
Member: 3-hydroxyacyl-CoA dehydrogenase (EC 1.1.1.35). Genes: FBZ95_11447 (A0A560JB30), FBZ95_104215 (A0A560JY65), FBZ95_102406 (A0A560KD86)
  a (3S)-3-hydroxyacyl-CoA + NAD(+) = a 3-oxoacyl-CoA + NADH + H(+) [RHEA:22432]
Other members. Genes: FBZ95_107506 (A0A560JK08), FBZ95_104237 (A0A560JYG7)

Pathway: fatty acid beta-oxidation (lipid metabolism) in Bradyrhizobium sacchari.
